Vitamin B12 metabolism in Klebsiella pneumoniae CHS153
Subsystem of AGORA2 Klebsiella pneumoniae CHS153, a genome-scale metabolic model of Klebsiella pneumoniae CHS153, version 2.01. It holds 31 reactions and 17 genes.
Reactions are grouped by the subsystem they have in other AGORA2 strains.

- ATP + Cobinamide + proton <=> Adenosyl cobinamide + triphosphate(5-) in the cytoplasm. Cobinamide adenyltransferase (EC 2.5.1.17), encoded by Klebsiella_pneumoniae_CHS153__.RAST.CDS.606.
- Adenosyl cobinamide + ATP => Adenosyl cobinamide phosphate + ADP + proton in the cytoplasm. Adenosyl cobinamide kinase (EC 2.7.1.156), encoded by Klebsiella_pneumoniae_CHS153__.RAST.CDS.4353.
- Adenosyl cobinamide phosphate + GTP + proton => Adenosine-GDP-cobinamide + Diphosphate in the cytoplasm. Adenosyl cobinamide phosphate guanyltransferase (EC 2.7.1.156), encoded by Klebsiella_pneumoniae_CHS153__.RAST.CDS.4353.
- Adenosine-GDP-cobinamide + N1-(alpha-D-ribosyl)-5,6-dimethylbenzimidazole => Adenosylcobalamin + GMP + proton in the cytoplasm. Adenosylcobalamin 5-phosphate synthase (EC 3.1.3.73), encoded by Klebsiella_pneumoniae_CHS153__.RAST.CDS.3549.
- ATP + Cob(I)alamin + proton <=> Adenosylcobalamin + triphosphate(5-) in the cytoplasm. cob(I)alamin adenosyltransferase (EC 2.5.1.17), no gene assigned.
- Adenosyl cobinamide + GTP => Adenosyl cobinamide phosphate + GDP + proton in the cytoplasm. Adenosyl cobinamide kinase (GTP) (EC 2.7.1.156), encoded by Klebsiella_pneumoniae_CHS153__.RAST.CDS.4353.
- 2 Cob(I)alamin + proton + Nicotinamide adenine dinucleotide <=> 2 Cob(II)alamin + Nicotinamide adenine dinucleotide - reduced in the cytoplasm. NADH cobIIalamin oxidoreductase (EC 1.16.1.4), encoded by Klebsiella_pneumoniae_CHS153__.RAST.CDS.4389.
- cobalt-precorrin 8 <=> Cobyrinate in the cytoplasm. precorrin-8X methylmutase (EC 5.4.1.2), encoded by Klebsiella_pneumoniae_CHS153__.RAST.CDS.4368.
- 2 S-Adenosyl-L-methionine + Coproporphyrinogen III => 2 Carbon dioxide + 2 5-Deoxyadenosine + 2 L-methionine + Protoporphyrinogen IX in the cytoplasm. Oxygen Independent coproporphyrinogen-III oxidase (EC 1.3.99.22), encoded by Klebsiella_pneumoniae_CHS153__.RAST.CDS.2155.
- 3 Fumarate + Protoporphyrinogen IX => Protoporphyrin + 3 Succinate in the cytoplasm. protoporphyrinogen oxidase (anaerobic) (EC 1.3.3.4), encoded by Klebsiella_pneumoniae_CHS153__.RAST.CDS.2320.
- 2 Cob(II)yrinate a,c diamide + Nicotinamide adenine dinucleotide - reduced => 2 Cob(I)yrinate a,c diamide + proton + Nicotinamide adenine dinucleotide in the cytoplasm. cob(II)yrinic acid a,c-diamide reductase (EC 1.16.8.1), no gene assigned.
- ATP + Cob(I)yrinate a,c diamide + proton => Adenosyl cobyrinate diamide + triphosphate(5-) in the cytoplasm. cob(I)yrinic acid a,c-diamide adenosyltransferase (EC 2.5.1.17), encoded by Klebsiella_pneumoniae_CHS153__.RAST.CDS.606.
- Adenosyl cobyrinate diamide + 4 ATP + 4 L-glutamine + 4 Water => adenosyl-cobyric acid + 4 ADP + 4 L-glutamate + 4 proton + 4 hydrogenphosphate in the cytoplasm. adenosylcobyric acid synthase (glutamine-hydrolysing) (EC 6.3.5.10), encoded by Klebsiella_pneumoniae_CHS153__.RAST.CDS.4354.
- adenosyl-cobyric acid + 1-Aminopropan-2-ol + ATP => Adenosyl cobinamide + ADP + proton + hydrogenphosphate in the cytoplasm. adenosylcobinamide-phosphate synthase (EC 6.3.1.10), encoded by Klebsiella_pneumoniae_CHS153__.RAST.CDS.4369.
- adenosyl-cobyric acid + D-1-Aminopropan-2-ol O-phosphate + ATP => Adenosyl cobinamide phosphate + ADP + proton + hydrogenphosphate in the cytoplasm. adenosylcobinamide-phosphate synthase (EC 6.3.1.10), encoded by Klebsiella_pneumoniae_CHS153__.RAST.CDS.4369.
- ATP + L-threonine => ADP + proton + L-Threonine O-3-phosphate in the cytoplasm. L threonine kinase (EC 2.7.1.177), no gene assigned.
- proton + L-Threonine O-3-phosphate => D-1-Aminopropan-2-ol O-phosphate + Carbon dioxide in the cytoplasm. threonine-phosphate decarboxylase (EC 4.1.1.81), encoded by Klebsiella_pneumoniae_CHS153__.RAST.CDS.4395.
- S-Adenosyl-L-methionine + Precorrin 3B => S-Adenosyl-L-homocysteine + 3 proton + Precorrin 4 in the cytoplasm. precorrin-3B C17-methyltransferase (EC 2.1.1.131), encoded by Klebsiella_pneumoniae_CHS153__.RAST.CDS.4362.
- S-Adenosyl-L-methionine + Precorrin 1 <=> S-Adenosyl-L-homocysteine + dihydrosirohydrochlorin in the cytoplasm. S adenosyl L methionine precorrin 1 C methyltransferase, encoded by Klebsiella_pneumoniae_CHS153__.RAST.CDS.4296 or Klebsiella_pneumoniae_CHS153__.RAST.CDS.5009.
- S-Adenosyl-L-methionine + Uroporphyrinogen III <=> S-Adenosyl-L-homocysteine + proton + Precorrin 1 in the cytoplasm. S adenosyl L methionine uroporphyrinogen III C methyltransferase, encoded by Klebsiella_pneumoniae_CHS153__.RAST.CDS.5009 or Klebsiella_pneumoniae_CHS153__.RAST.CDS.4296.
- S-Adenosyl-L-methionine + dihydrosirohydrochlorin => S-Adenosyl-L-homocysteine + proton + Precorrin 3 A in the cytoplasm. precorrin-2 C20-methyltransferase (EC 2.1.1.130), encoded by Klebsiella_pneumoniae_CHS153__.RAST.CDS.4359.
- dihydrosirohydrochlorin + Nicotinamide adenine dinucleotide => proton + Nicotinamide adenine dinucleotide - reduced + sirohydrochlorin in the cytoplasm. sirohydrochlorin dehydrogenase (NAD) (EC 1.3.1.76, 2.1.1.107), no gene assigned.
- Co2+ + sirohydrochlorin => cobalt-precorrin 2 + proton in the cytoplasm. sirohydrochlorin cobaltochelatase, irreversible (EC 4.99.1.3), encoded by Klebsiella_pneumoniae_CHS153__.RAST.CDS.4360.
- S-Adenosyl-L-methionine + cobalt-precorrin 2 => S-Adenosyl-L-homocysteine + cobalt-precorrin 3 + proton in the cytoplasm. precorrin-2 C20-methyltransferase (EC 2.1.1.130), encoded by Klebsiella_pneumoniae_CHS153__.RAST.CDS.4359.
- S-Adenosyl-L-methionine + cobalt-precorrin 3 => S-Adenosyl-L-homocysteine + cobalt-precorrin 4 in the cytoplasm. precorrin-3B C17-methyltransferase (EC 2.1.1.131), encoded by Klebsiella_pneumoniae_CHS153__.RAST.CDS.4362.
- S-Adenosyl-L-methionine + cobalt-precorrin 4 => S-Adenosyl-L-homocysteine + cobalt-precorrin 5 + proton in the cytoplasm. precorrin-4 C11-methyltransferase (EC 2.1.1.133), encoded by Klebsiella_pneumoniae_CHS153__.RAST.CDS.4364.
- S-Adenosyl-L-methionine + cobalt-precorrin 5 + Water => Acetaldehyde + S-Adenosyl-L-homocysteine + cobalt-precorrin 6 + proton in the cytoplasm. precorrin-5 C1-methyltransferase (EC 2.1.1.-), no gene assigned.
- Fe2+ + sirohydrochlorin => 3 proton + Siroheme in the cytoplasm. sirohydrochlorin ferrochelatase (EC 2.1.1.107, 1.3.1.76, 4.99.1.4), encoded by Klebsiella_pneumoniae_CHS153__.RAST.CDS.5009 or Klebsiella_pneumoniae_CHS153__.RAST.CDS.4360 or Klebsiella_pneumoniae_CHS153__.RAST.CDS.4296.
- S-Adenosyl-L-methionine + Precorrin 4 => S-Adenosyl-L-homocysteine + proton + Precorrin 5 in the cytoplasm. precorrin-4 C11-methyltransferase (EC 2.1.1.133), encoded by Klebsiella_pneumoniae_CHS153__.RAST.CDS.4364.
- proton + Precorrin 8 => Hydrogenobyrinate in the cytoplasm. precorrin-8X methylmutase (EC 5.4.1.2), encoded by Klebsiella_pneumoniae_CHS153__.RAST.CDS.4368.
- N1-(5-Phospho-alpha-D-ribosyl)-5,6-dimethylbenzimidazole + Water => hydrogenphosphate + N1-(alpha-D-ribosyl)-5,6-dimethylbenzimidazole in the cytoplasm. alpha-ribazole 5-phosphate phosphatase (EC 3.1.3.-), encoded by Klebsiella_pneumoniae_CHS153__.RAST.CDS.1251.